# Integrated stress response (ISR) signaling pathway - Corynebacterium hindlerae
KEGG pathway chin04156
Organism: Corynebacterium hindlerae (Prokaryotes > Bacteria > Actinomycetota > Corynebacterium)
Genes are placed on KEGG's reference pathway by orthology. The organism may not use every step.
Class: Cellular Processes > Cell growth and death

## Genes
  J5O04_03340: tRNA-Met [K14230]
  J5O04_04805: tRNA-Met [K14230]
  J5O04_10195: tRNA-Ile [K14230]
  dnaK (J5O04_00120): molecular chaperone DnaK [K04043]
  groL (J5O04_03870): chaperonin GroEL [K04077; EC 5.6.1.7]
  groL (J5O04_12285): chaperonin GroEL [K04077; EC 5.6.1.7]
